# Co-factor and vitamine metabolism > pantothenate > 3-methyl-2-oxobutanoate hydroxymethyltransferase (KPHMT,PANB)

Organism: Eucalyptus grandis
Source: MapMan bin assignment (MapMan 3, Phytozome 201)

Genes assigned to this bin (3):
- EUGRSUZ_B01984
- EUGRSUZ_B01986
- LOC104432329 (3-methyl-2-oxobutanoate hydroxymethyltransferase 1, mitochondrial)

Identifier: 18.4.2
Parent bin: Co-factor and vitamine metabolism > pantothenate
